AGORA2 Streptococcus pseudopneumoniae IS7493: Exchange/demand reaction
Organism: Streptococcus pseudopneumoniae IS7493
138 reactions and 117 genes.

reaction | equation | compartment | EC | gene rule | PMID
Demand for ATP, Cytosolic | ATP + H2O => ADP + H+ + phosphate | cytosol | - | - | -
DNA replication | => DNA replication | cytosol | - | g.23632.CDS.1062 and g.23632.CDS.1871 and g.23632.CDS.116 and g.23632.CDS.1784 and g.23632.CDS.1281 and g.23632.CDS.1507 and g.23632.CDS.623 and unknown gene and g.23632.CDS.840 and g.23632.CDS.1172 and g.23632.CDS.771 and g.23632.CDS.1934 and g.23632.CDS.153 and (g.23632.CDS.1896 or g.23632.CDS.1451) and g.23632.CDS.98 and g.23632.CDS.484 and g.23632.CDS.1466 and g.23632.CDS.2194 and (g.23632.CDS.530 or g.23632.CDS.2) and g.23632.CDS.1198 and (g.23632.CDS.1412 or g.23632.CDS.1304 or g.23632.CDS.1938) and g.23632.CDS.1080 and g.23632.CDS.1098 | -
Protein biosynthesis | => Protein biosynthesis | cytosol | - | g.23632.CDS.1795 and g.23632.CDS.917 and g.23632.CDS.101 and g.23632.CDS.1181 and g.23632.CDS.2039 and g.23632.CDS.674 and g.23632.CDS.2138 and g.23632.CDS.556 and g.23632.CDS.43 and g.23632.CDS.657 and g.23632.CDS.854 and g.23632.CDS.441 and g.23632.CDS.721 and g.23632.CDS.117 and g.23632.CDS.759 and g.23632.CDS.583 and g.23632.CDS.959 and g.23632.CDS.209 and g.23632.CDS.550 and g.23632.CDS.843 and g.23632.CDS.921 and g.23632.CDS.1879 and g.23632.CDS.1176 and g.23632.CDS.1695 and g.23632.CDS.1012 and g.23632.CDS.2137 and g.23632.CDS.272 and g.23632.CDS.971 and g.23632.CDS.649 and g.23632.CDS.898 and g.23632.CDS.920 and g.23632.CDS.2045 and g.23632.CDS.2151 and g.23632.CDS.617 and g.23632.CDS.27 and g.23632.CDS.131 and g.23632.CDS.178 and g.23632.CDS.4 and g.23632.CDS.745 and g.23632.CDS.1851 and g.23632.CDS.193 and g.23632.CDS.1353 and g.23632.CDS.2127 and g.23632.CDS.1515 and g.23632.CDS.925 and g.23632.CDS.675 and g.23632.CDS.2206 and g.23632.CDS.277 and g.23632.CDS.762 and g.23632.CDS.2193 and (g.23632.CDS.1398 or g.23632.CDS.1953) and g.23632.CDS.202 and g.23632.CDS.2148 and g.23632.CDS.1303 and g.23632.CDS.212 and unknown gene and g.23632.CDS.1763 and g.23632.CDS.61 and g.23632.CDS.1798 and g.23632.CDS.620 and g.23632.CDS.704 and g.23632.CDS.2142 and g.23632.CDS.362 and g.23632.CDS.1816 and g.23632.CDS.641 and g.23632.CDS.1060 and g.23632.CDS.703 and g.23632.CDS.1222 and g.23632.CDS.438 and g.23632.CDS.2123 and g.23632.CDS.30 and g.23632.CDS.601 and g.23632.CDS.389 and g.23632.CDS.839 and g.23632.CDS.126 and g.23632.CDS.580 and g.23632.CDS.1624 | -
RNA transcription | => RNA transcription | cytosol | - | g.23632.CDS.1180 and g.23632.CDS.579 and unknown gene and (g.23632.CDS.1626 or g.23632.CDS.444) and g.23632.CDS.1501 and g.23632.CDS.12 and (g.23632.CDS.1333 or g.23632.CDS.345) and g.23632.CDS.1615 and g.23632.CDS.1973 and g.23632.CDS.1055 and g.23632.CDS.1373 and g.23632.CDS.726 and g.23632.CDS.2098 | -
Boundary reactions, cytosol, leaves the system: 4-Hydroxy-benzyl alcohol; 5-Methylthio-D-ribose; Hydroquinone; Sodium; L-homocysteine; teichuronic acid (GlcA + GalNac, 45 repeating unit).
Boundary reactions, cytosol, both ways: 4,5-dihydroxy-2,3-pentanedione; Produced biomass; Peptidoglycan polymer (n-1 subunits).
Boundary reactions, extracellular space, both ways: meso-2,6-Diaminoheptanedioate; 2-Demethylmenaquinone 8; L-dopa; 4-Amino-5-hydroxymethyl-2-methylpyrimidine; 5-hydroxy-L-tryptophan; 7-Aminoclonazepam; Tyr-194 of apo-glycogenin protein (primer for glycogen synthesis); Acetate; Acetaldehyde; N-acetyl-D-glucosamine; L-alanine; L-alanyl-L-aspartate; L-alanyl-L-glutamine; L-alanyl-L-glutamate; L-alanylglycine; L-alanyl-L-histidine; L-alanyl-L-leucine; L-alanyl-L-threonine; 7-Amino Nitrozepam; L-arabinose; Arbutin; L-arginine; Biotin; calcium(2+); Cadmium; cellobiose; L-cysteinylglycine; Chloramphenicol; Chloride; Carbon dioxide; Co2+; cytosine; Cu2+; L-cysteine; Clonazepam; Gemcitabine; 2,2-Difluorodeoxyuridine; Dopamine; 2-deoxy-D-ribose; Ethanol; Fe3+; Folate; Formate; D-Fructose; D-Galactose; galactitol; D-Glucosamine; glycolaldehyde; D-glucose; L-glutamate; Glycyl-L-asparagine; Glycyl-L-aspartate; glycine betaine; Glycerol; Gly-Cys; Glycyl-L-glutamine; Glycyl-L-glutamate; glycogen, structure 2 (glycogenin-1,6-{7[1,4-Glc], 4[1,4-Glc]}); glycogen, structure 4 (glycogenin-1,6-{2[1,4-Glc], [1,4-Glc]}); glycogen, structure 5 (glycogenin-2[1,4-Glc]); Glycylleucine; Glycyl-L-methionine; Glycylphenylalanine; Glycylproline; Glycyl-L-tyrosine; Guanine; proton; Water; Hg2+; L-histidine; L-isoleucine; potassium; L-lactate; Lactulose; Lactose; L-leucine; Maltose; Maltohexaose; maltotriose; D-Mannose; D-Methionine; L-methionine; L-methionyl-L-alanine; L-Methionine Sulfoxide; magnesium; Mn2+; D-Mannitol; Menaquinone 8; Sodium; Nicotinate; Nitrosochloramphenicol; Ammonium; NMN; Nitrazepam, Benzalin, Neozepam; O2; Lead; L-phenylalanine; Protoheme; hydrogenphosphate; (R)-Pantothenate; L-proline; Putrescine; Pyridoxamine; Pyridoxal; Pyridoxine; Ubiquinone-8; D-ribose; Riboflavin; Salicin; D-glucitol; L-serine; Siroheme; sulfate; Spermidine; Serotonin; Succinate; Sucrose; Thiamin; Thymidine; Trehalose; Tryptamine; uracil; L-valine; Xanthine; Zinc.